MapMan bin: Coenzyme metabolism > chlorophyll metabolism > chlorophyll catabolism
Species: Lotus japonicus
Database: MapMan bin assignment (PLAZA 5.0)
Identifier: 7.13.2
Parent bin: Coenzyme metabolism > chlorophyll metabolism
Child terms with annotated genes: Coenzyme metabolism > chlorophyll metabolism > chlorophyll catabolism > chlorophyllase (CLH) (3); Coenzyme metabolism > chlorophyll metabolism > chlorophyll catabolism > chlorophyll dephytylase (CLD) (1); Coenzyme metabolism > chlorophyll metabolism > chlorophyll catabolism > 7-hydroxymethyl chlorophyll(ide) a reductase (HCAR) (1); Coenzyme metabolism > chlorophyll metabolism > chlorophyll catabolism > chlorophyll b reductase complex (2); Coenzyme metabolism > chlorophyll metabolism > chlorophyll catabolism > PAO-phyllobilin pathway (8)

Coenzyme metabolism > chlorophyll metabolism > chlorophyll catabolism > chlorophyllase (CLH) (3):
- Lj2g0003105
- Lj5g0001502
- Lj6g0025608

Coenzyme metabolism > chlorophyll metabolism > chlorophyll catabolism > chlorophyll dephytylase (CLD) (1):
- Lj5g0015287

Coenzyme metabolism > chlorophyll metabolism > chlorophyll catabolism > 7-hydroxymethyl chlorophyll(ide) a reductase (HCAR) (1):
Lj6g0024353

Coenzyme metabolism > chlorophyll metabolism > chlorophyll catabolism > chlorophyll b reductase complex (2):
Lj2g0023921, Lj3g0000082

Coenzyme metabolism > chlorophyll metabolism > chlorophyll catabolism > PAO-phyllobilin pathway (8):
Lj2g0002165, LjContig00081g0020523, LjContig00272g0002438, Lj3g0008484, Lj1g0020837, Lj4g0010692, Lj3g0004371, LjContig00272g0020566
